Nucleotide excision repair - Methylobacillus flagellatus
KEGG pathway mfa03420
Organism: Methylobacillus flagellatus (Prokaryotes > Bacteria > Betaproteobacteria > Methylobacillus)
Projected from a reference pathway through KEGG orthologs, so not all of it need apply to this organism.
Class: Genetic Information Processing > Replication and repair

Genes
- Mfla_1748: transcription-repair coupling factor [K03723; EC 5.6.2.4]
- Mfla_2426: Excinuclease ABC subunit A [K03701]
- Mfla_1320: Excinuclease ABC subunit B [K03702]
- Mfla_1804: Excinuclease ABC subunit C [K03703]
- Mfla_0363: ATP-dependent DNA helicase UvrD [K03657; EC 5.6.2.4]
- Mfla_0358: DNA polymerase I [K02335; EC 2.7.7.7]
- Mfla_1403: DNA ligase, NAD-dependent [K01972; EC 6.5.1.2]
